NAD(+) biosynthesis in Parashewanella spongiae

Class: Cofactor biosynthesis. Proteins placed by automatic annotation (unreviewed entries).

Sub-pathway: iminoaspartate from L-aspartate (oxidase route)
Step 1 of 1: L-aspartate oxidase (EC 1.4.3.16). Genes: D5R81_13535 (A0A3A6TGQ7)
  L-aspartate + O2 = iminosuccinate + H2O2 [RHEA:25876]

Sub-pathway: quinolinate from iminoaspartate
Step 1 of 1: quinolinate synthase (EC 2.5.1.72). Genes: nadA (D5R81_09820, A0A3A6U357)
  iminosuccinate + dihydroxyacetone phosphate = quinolinate + phosphate + 2 H2O + H(+) [RHEA:25888]

Sub-pathway: nicotinate D-ribonucleotide from quinolinate
Step 1 of 1: nicotinate-nucleotide diphosphorylase (carboxylating) (EC 2.4.2.19). Genes: D5R81_18300 (A0A3A6T4H9), D5R81_15145 (A0A3A6U0A1)
  nicotinate beta-D-ribonucleotide + CO2 + diphosphate = quinolinate + 5-phospho-alpha-D-ribose 1-diphosphate + 2 H(+) [RHEA:12733]

Sub-pathway: deamido-NAD(+) from nicotinate D-ribonucleotide
Step 1 of 1: nicotinate-nucleotide adenylyltransferase (EC 2.7.7.18). Genes: nadD (D5R81_05360, A0A3A6ULC4)
  nicotinate beta-D-ribonucleotide + ATP + H(+) = deamido-NAD(+) + diphosphate [RHEA:22860]

Sub-pathway: NAD(+) from deamido-NAD(+) (ammonia route)
Step 1 of 1: NAD(+) synthase (EC 6.3.1.5). Genes: nadE (D5R81_17585, A0A3A6THT6)
  deamido-NAD(+) + NH4(+) + ATP = AMP + diphosphate + NAD(+) + H(+) [RHEA:21188]
